Hydrogen sulfide biosynthesis in Amycolatopsis lurida NRRL 2430

Class: Sulfur metabolism. Proteins placed by automatic annotation (unreviewed entries).

Sub-pathway: sulfite from sulfate
Step 1 of 3: sulfate adenylyltransferase (EC 2.7.7.4); adenylyl-sulfate kinase (EC 2.7.1.25). Genes: cysC (BB31_16855, A0A2P2FTW1)
  sulfate + ATP + H(+) = adenosine 5'-phosphosulfate + diphosphate [RHEA:18133]
  adenosine 5'-phosphosulfate + ATP = 3'-phosphoadenylyl sulfate + ADP + H(+) [RHEA:24152]
